Organism: Eubacterium callanderi. Proteins placed by automatic annotation (unreviewed entries).

Sub-pathway: 7,8-dihydroneopterin triphosphate from GTP
Step 1 of 1: GTP cyclohydrolase I (EC 3.5.4.16). Genes: folE (ELI_3366, E3GFJ2)
  GTP + H2O = 7,8-dihydroneopterin 3'-triphosphate + formate + H(+) [RHEA:17473]

Pathway: 7,8-dihydroneopterin triphosphate biosynthesis (cofactor biosynthesis) in Eubacterium callanderi.
